Organism: Ferriphaselus amnicola OYT1, genome GCF_000974685.2 (Betaproteobacteria); 2 of 7 orthologous groups of one pathway present.

- RidA, Enamine deaminase RidA (COG0251; EC 3.5.99.10): OYT1_RS13500 (WP_062627277.1, 127 aa)
- NfnB, Malonic semialdehyde reductase (COG0778; EC 1.1.1.298): OYT1_RS05085 (WP_062627392.1, 198 aa), OYT1_RS06330 (WP_062627115.1, 215 aa)
Not found in this genome: SsuD (COG2141), PncA (COG1335), YdfG (COG4221), RutF (COG1853), UraA (COG2233)

Pathway or system: Pyrimidine degradation.
